Organism: Thalassovita gelatinovora NEB572, genome GCF_012295595.1 (Alphaproteobacteria); 36 of 67 orthologous groups of one pathway present.

- DusA, tRNA-dihydrouridine synthase (COG0042; EC 1.3.1.91): HFZ77_RS01315 (WP_058261617.1, 333 aa), HFZ77_RS01925 (WP_058260984.1, 327 aa)
- MiaA, tRNA A37 N6-isopentenylltransferase MiaA (COG0324; EC 2.5.1.75): HFZ77_RS00295 (WP_139193633.1, 293 aa)
- MiaB, tRNA A37 methylthiotransferase MiaB (COG0621; EC 2.8.4.3): HFZ77_RS08760 (WP_058263005.1, 458 aa), HFZ77_RS10710 (WP_058261435.1, 420 aa), HFZ77_RS15015 (WP_058264132.1, 439 aa)
- TsaB, tRNA A37 threonylcarbamoyladenosine modification protein TsaB (COG1214): HFZ77_RS08285 (WP_058262863.1, 199 aa)
- TsaC, tRNA A37 threonylcarbamoyladenosine synthetase subunit TsaC/SUA5/YrdC (COG0009; EC 2.7.7.87): HFZ77_RS16040 (WP_058263594.1, 315 aa)
- TsaD, tRNA A37 threonylcarbamoyltransferase TsaD (COG0533; EC 2.3.1.234): HFZ77_RS11350 (WP_058262366.1, 365 aa)
- TsaE, tRNA A37 threonylcarbamoyladenosine biosynthesis protein TsaE (COG0802): HFZ77_RS11425 (WP_058262351.1, 156 aa)
- TrmB, tRNA G46 N7-methylase TrmB (COG0220; EC 2.1.1.33): HFZ77_RS15085 (WP_058264141.1, 237 aa)
- TrmD, tRNA G37 N-methylase TrmD (COG0336; EC 2.1.1.228): HFZ77_RS14115 (WP_058263984.1, 267 aa)
- MnmA, tRNA U34 2-thiouridine synthase MnmA/TrmU, contains the PP-loop ATPase domain (COG0482; EC 2.8.1.13): HFZ77_RS01715 (WP_058260945.1, 379 aa)
- MnmC, tRNA U34 5-methylaminomethyl-2-thiouridine-forming methyltransferase MnmC (COG4121; EC 2.1.1.61): HFZ77_RS10310 (WP_058261364.1, 225 aa)
- MnmE, tRNA U34 5-carboxymethylaminomethyl modifying GTPase MnmE/TrmE (COG0486): HFZ77_RS11530 (WP_058262332.1, 428 aa)
- MnmG, tRNA U34 5-carboxymethylaminomethyl modifying enzyme MnmG/GidA (COG0445): HFZ77_RS11535 (WP_058262331.1, 625 aa)
- PcnB, tRNA nucleotidyltransferase/poly(A) polymerase (COG0617; EC 2.7.7.72): HFZ77_RS11655 (WP_058262308.1, 381 aa)
- QueA, S-adenosylmethionine:tRNA-ribosyltransferase-isomerase (queuine synthetase) (COG0809; EC 2.4.99.17): HFZ77_RS02915 (WP_058261185.1, 352 aa)
- QueG, Epoxyqueuosine reductase QueG (queuosine biosynthesis) (COG1600; EC 1.17.99.6): HFZ77_RS11150 (WP_058261510.1, 349 aa), HFZ77_RS13790 (WP_058263098.1, 1070 aa)
- SelU, tRNA 2-selenouridine synthase SelU, contains rhodanese domain (COG2603; EC 2.5.1.-): HFZ77_RS18770 (WP_058264263.1, 352 aa)
- SpoU, tRNA G18 (ribose-2'-O)-methylase SpoU (COG0566; EC 2.1.1.34): HFZ77_RS04340 (WP_058263349.1, 258 aa)
- TadA, tRNA(Arg) A34 adenosine deaminase TadA (COG0590; EC 3.5.4.33): HFZ77_RS07200 (WP_058261876.1, 149 aa)
- RluF, tRNA(Tyr)-35 pseudouridylate synthase RluF (COG1187): HFZ77_RS02180 (WP_058261031.1, 180 aa), HFZ77_RS07205 (WP_058261877.1, 341 aa)
- Tgt, Queuine/archaeosine tRNA-ribosyltransferase (COG0343; EC 2.4.2.29): HFZ77_RS04060 (WP_058263299.1, 376 aa)
- TilS, tRNA(Ile)-lysidine synthase TilS/MesJ or tRNA-C32 2-thiocytidine synthase TtcA (COG0037; EC 6.3.4.19;EC 2.8.1.-): HFZ77_RS07515 (WP_082644099.1, 415 aa), HFZ77_RS15685 (WP_058263526.1, 289 aa)
- Trm4, tRNA-C34 or C48 C5-methylase Trm4/Trm9 (COG0144; EC:2.1.1.229;EC 2.1.1.-): HFZ77_RS03570 (WP_058263214.1, 397 aa), HFZ77_RS10430 (WP_058261386.1, 422 aa)
- Trm7, tRNA-C32/G34 (ribose-2'-O)-methylase Trm7 (COG0293; EC 2.1.1.205): HFZ77_RS01595 (WP_058260924.1, 245 aa)
- TrmA, tRNA/tmRNA/rRNA uracil-C5-methylase, TrmA/RlmC/RlmD family (COG2265; EC 2.1.1.35;EC 2.1.1.189;EC 2.1.1.190): HFZ77_RS11665 (WP_058262306.1, 407 aa)
- TrmFO, Folate-dependent tRNA-U54 methylase TrmFO/GidA (COG1206; EC 2.1.1.74): HFZ77_RS01755 (WP_058260952.1, 448 aa)
- TrmJ, tRNA-C32,U32 (ribose-2'-O)-methylase TrmJ or a related methyltransferase (COG0565; EC 2.1.1.200): HFZ77_RS00365 (WP_058264361.1, 248 aa)
- Dcm, tRNA-C38 C5-methylase DNMT2/TRDMT1 (COG0270; EC 2.1.1.204): HFZ77_RS03490 (WP_058263201.1, 429 aa), HFZ77_RS14215 (WP_233487540.1, 299 aa)
- CmoB, tRNA-U34 carboxymethyltransferase CmoB (COG0500; EC 2.5.1.-): HFZ77_RS01220 (WP_058261600.1, 218 aa)
- CmoM, tRNA-U34 5-carboxymethoxyuridine methylase CmoM (COG2227; EC:2.1.1.-): HFZ77_RS03640 (WP_244953357.1, 278 aa), HFZ77_RS04175 (WP_058263320.1, 198 aa), HFZ77_RS11720 (WP_058262295.1, 248 aa), HFZ77_RS13710 (WP_058263082.1, 195 aa)
- TapT, tRNA-U47 aminocarboxypropyltransferase TapT (COG1187; EC:2.5.1.25): HFZ77_RS02180 (WP_058261031.1, 180 aa), HFZ77_RS07205 (WP_058261877.1, 341 aa)
- TrmN6, tRNA1(Val) A37 N6-methylase TrmN6 (COG4123; EC 2.1.1.223): HFZ77_RS16125 (WP_233487514.1, 250 aa)
- TrmR, tRNA 5-hydroxyU34 O-methylase TrmR/YrrM (COG4122; EC 2.1.1.-): HFZ77_RS08260 (WP_058262858.1, 213 aa)
- Trm14, tRNA-G6 N2-methylase Trm14 (COG0116; EC 2.1.1.256): HFZ77_RS09195 (WP_058262467.1, 369 aa)
- TruA, tRNA-U38,U39,U40 pseudouridine synthase TruA (COG0101; EC 5.4.99.12): HFZ77_RS17110 (WP_058263782.1, 264 aa)
- TruB, tRNA-U55 pseudouridine synthase TruB (COG0130; EC 5.4.99.25): HFZ77_RS10400 (WP_058261380.1, 302 aa)
Not found in this genome: MiaE (COG4445), TcdA (COG1179), Bud32 (COG3642), Pcc1 (COG2892), Trm11 (COG1041), QueC (COG0603), QueD (COG0720), QueE (COG0602), QueFC (COG0780), CCA1 (COG1746), Cgi121 (COG1617), Gcd14 (COG2519), Pus10 (COG1258), SEN2 (COG1676), Tan1 (COG1818), Thg1 (COG4021), TiaS (COG1571), TmcA (COG1444), TmcAL (COG1323), Trl1 (COG5324), Trm5 (COG2520), TrmK (COG2384), TrmL (COG0219), TrmO (COG1720), TrmY (COG1901), Trm1 (COG1867), Trm10 (COG2419), TruD (COG0585), Tyw1 (COG0731), Tyw3 (COG1590),  (COG2117)

Pathway or system: tRNA modification.
